L-lysine biosynthesis via DAP pathway in Cohnella endophytica

Class: Amino-acid biosynthesis. Proteins placed by automatic annotation (unreviewed entries).

Sub-pathway: (S)-tetrahydrodipicolinate from L-aspartate
Step 1 of 4: aspartate kinase (EC 2.7.2.4). Genes: dapG (D7Z26_10030, A0A494XYC8), D7Z26_04140 (A0A494Y4I7)
  L-aspartate + ATP = 4-phospho-L-aspartate + ADP [RHEA:23776]
Step 2 of 4: aspartate-semialdehyde dehydrogenase (EC 1.2.1.11). Genes: asd (D7Z26_10025, A0A494Y4N4)
  L-aspartate 4-semialdehyde + phosphate + NADP(+) = 4-phospho-L-aspartate + NADPH + H(+) [RHEA:24284]
Step 3 of 4: 4-hydroxy-tetrahydrodipicolinate synthase (EC 4.3.3.7). Genes: dapA (D7Z26_10035, A0A494Y268)
  L-aspartate 4-semialdehyde + pyruvate = (2S,4S)-4-hydroxy-2,3,4,5-tetrahydrodipicolinate + H2O + H(+) [RHEA:34171]
Step 4 of 4: 4-hydroxy-tetrahydrodipicolinate reductase (EC 1.17.1.8). Genes: dapB (D7Z26_03305, A0A494Y9N9)
  (S)-2,3,4,5-tetrahydrodipicolinate + NADP(+) + H2O = (2S,4S)-4-hydroxy-2,3,4,5-tetrahydrodipicolinate + NADPH + H(+) [RHEA:35331]
  (S)-2,3,4,5-tetrahydrodipicolinate + NAD(+) + H2O = (2S,4S)-4-hydroxy-2,3,4,5-tetrahydrodipicolinate + NADH + H(+) [RHEA:35323]

Sub-pathway: DL-2,6-diaminopimelate from (S)-tetrahydrodipicolinate
Step 1 of 1: diaminopimelate dehydrogenase (EC 1.4.1.16). Genes: D7Z26_23140 (A0A494X9K7)
  meso-2,6-diaminopimelate + NADP(+) + H2O = (S)-2-amino-6-oxoheptanedioate + NH4(+) + NADPH + H(+) [RHEA:13561]

Sub-pathway: DL-2,6-diaminopimelate from LL-2,6-diaminopimelate
Step 1 of 1: diaminopimelate epimerase (EC 5.1.1.7). Genes: dapF (D7Z26_09225, A0A494XXR9)
  (2S,6S)-2,6-diaminopimelate = meso-2,6-diaminopimelate [RHEA:15393]

Sub-pathway: L-lysine from DL-2,6-diaminopimelate
Step 1 of 1: diaminopimelate decarboxylase (EC 4.1.1.20). Genes: lysA (D7Z26_03760, A0A494Y4A2)
  meso-2,6-diaminopimelate + H(+) = L-lysine + CO2 [RHEA:15101]
